Exchange/demand reactions in Macaca fascicularis (part 2 of 2)
Subsystem of 9541 (GEMsforTrophicLevels), a genome-scale metabolic model of Macaca fascicularis. It holds 1648 reactions.

Boundary reactions, extracellular, both ways: Isolecyl-Aspartate; Isolecyl-Glutaminyl-Glutamate; Isolecyl-Glycyl-Arginine; Isolecyl-Prolyl-Lysine; Isolecyl-Seryl-Arginine; Isolecyl-Tryptophanyl-Tyrosine; Leucyl-Alanyl-Arginine; Leucyl-Asparaginyl-Aspartate; Leucyl-Aspartyl-Lysine; Leucyl-Leucyl-Tryptophan; Leucyl-Proline; Leucyl-Prolyl-Arginine; Leucyl-Seryl-Tryptophan; Leucyl-Tryptophan; Leucyl-Tryptophanyl-Arginine; Leucyl-Tyrosyl-Tyrosine; Leucyl-Valine; Lysyl-Arginyl-Leucine; Lysyl-Cysteinyl-Histidine; Lysyl-Glutaminyl-Phenylalanine; Lysyl-Glutamyl-Glutamate; Lysyl-Lysyl-Lysine; Lysyl-Phenylalanyl-Isoleucine; Lysyl-Tryptophanyl-Arginine; Lysyl-Tyrosyl-Isoleucine; Lysyl-Valyl-Phenylalanine; Lysyl-Valyl-Tryptophan; Methionyl-Arginyl-Leucine; Methionyl-Asparaginyl-Tyrosine; Methionyl-Glutaminyl-Tyrosine; Methionyl-Glycyl-Arginine; Methionyl-Histidyl-Lysine; Methionyl-Methionyl-Isoleucine; Methionyl-Phenylalanyl-Arginine; Methionyl-Tryptophanyl-Phenylalanine; Phenylalanyl-Asparaginyl-Methionine; Phenylalanyl-Aspartate; Phenylalanyl-Glutaminyl-Phenylalanine; Phenylalanyl-Leucine; Phenylalanyl-Leucyl-Aspartate; Phenylalanyl-Leucyl-Histidine; Phenylalanyl-Lysyl-Alanine; Phenylalanyl-Lysyl-Proline; Phenylalanyl-Phenylalanine; Phenylalanyl-Phenylalaninyl-Asparagine; Phenylalanyl-Phenylalaninyl-Threonine; Phenylalanyl-Prolyl-Arginine; Phenylalanyl-Seryl-Tryptophan; Phenylalanyl-Threonyl-Lysine; Phenylalanyl-Tryptophanyl-Leucine; Phenylalanyl-Tyrosine; Phenylalanyl-Tyrosinyl-Glutamine; Phenylalanyl-Tyrosinyl-Lysine; Prolyl-Arginyl-Aspartate; Prolyl-Arginyl-Cysteine; Prolyl-Asparaginyl-Cysteine; Prolyl-Cysteine; Prolyl-Glutaminyl-Proline; Prolyl-Glutamatsyl-Lysine; Prolyl-Histidine; Prolyl-Histidyl-Tyrosine; Prolyl-Leucyl-Arginine; Prolyl-Lysyl-Proline; Prolyl-Phenylalanine; Prolyl-Prolyl-Arginine; Prolyl-Prolyl-Proline; Prolyl-Tryptophanyl-Lysine; Prolyl-Tryptophanyl-Threonine; Prolyl-Valyl-Glutamine; Seryl-Arginyl-Alanine; Seryl-Arginyl-Tryptophan; Seryl-Cysteinyl-Arginine; Seryl-Glycyl-Glutamate; Seryl-Lysyl-Histidine; Seryl-Phenylalanyl-Lysine; Seryl-Tryptophanyl-Histidine; Threonyl-Arginyl-Tyrosine; Threonyl-Asparaginyl-Tyrosine; Threonyl-Glutaminyl-Glutamate; Threonyl-Glutaminyl-Tyrosine; Threonyl-Histidinyl-Histidine; Threonyl-Isoleucyl-Arginine; Threonyl-Methionyl-Arginine; Threonyl-Phenylalanyl-Arginine; Threonyl-Seryl-Arginine; Threonyl-Threonyl-Arginine; Threonyl-Tyrosyl-Methionine; Tryptophanyl-Alanyl-Proline; Tryptophanyl-Arginyl-Alanine; Tryptophanyl-Aspartyl-Aspartate; Tryptophanyl-Glutaminyl-Glutamine; Tryptophanyl-Glutamyl-Glycine; Tryptophanyl-Glutamyl-Leucine; Tryptophanyl-Glutamyl-Proline; Tryptophanyl-Glutamyl-Tyrosine; Tryptophanyl-Glycyl-Leucine; Tryptophanyl-Glycyl-Phenylalanine; Tryptophanyl-Glycyl-Valine; Tryptophanyl-Histidyl-Methionine; Tryptophanyl-Isoleucyl-Lysine; Tryptophanyl-Isoleucyl-Tryptophan; Tryptophanyl-Leucyl-Valine; Tryptophanyl-Lysine; Tryptophanyl-Methionyl-Arginine; Tryptophanyl-Methionyl-Valine; Tryptophanyl-Phenylalanine; Tryptophanyl-Prolyl-Glycine; Tryptophanyl-Prolyl-Leucine; Tryptophanyl-Prolyl-Valine; Tryptophanyl-Seryl-Tyrosine; Tryptophanyl-Threonyl-Glutamate; Tryptophanyl-Threonyl-Isoleucine; Tryptophanyl-Threonyl-Tyrosine; Tryptophanyl-Tyrosyl-Glutamine; Tryptophanyl-Tyrosyl-Tyrosine; Tryptophanyl-Valyl-Aspartate; Tyrosyl-Alanine; Tyrosyl-Alaninyl-Phenylalanine; Tyrosyl-Arginyl-Glutamate; Tyrosyl-Arginyl-Serine; Tyrosyl-Aspartyl-Arginine; Tyrosyl-Cysteinyl-Glycine; Tyrosyl-Cysteinyl-Threonine; Tyrosyl-Glutamate; Tyrosyl-Leucyl-Arginine; Tyrosyl-Phenylalanyl-Tyrosine; Tyrosyl-Threonine; Tyrosyl-Tryptophanyl-Phenylalanine; Tyrosyl-Tyrosine; Tyrosyl-Valyl-Methionine; Valyl-Arginyl-Glycine; Valyl-Histidyl-Asparagine; Valyl-Leucyl-Phenylalanine; Valyl-Lysyl-Tyrosine; Valyl-Phenylalanyl-Arginine; Valyl-Prolyl-Tryptophan; Valyl-Seryl-Arginine; Valyl-Tryptophanyl-Phenylalanine; Valyl-Tryptophanyl-Valine; Valyl-Valine; Tryptophanyl-Glycyl-Aspartate; SM pool; Hexanoate (N-C6:0); L-Homocystine; core 4; F1alpha; D-Galactosamine; glcnac-alpha-1,4-core 1; Menaquinone-10; Menaquinone-11.

Boundary reactions, extracellular, both ways: Menaquinone-7; Menaquinone-9; de-Fuc form of PA6 (wo peptide linkage); lipoamide; N-acetylgalactosamine; N-acetylneuraminate; creatine-phosphate; cis-aconitate; azelaic acid; phosphatidate-LD-TAG pool; O-methylhippurate; glycogenin G4G4; 3alpha,7alpha-dihydroxy-5beta-cholestanate; 3alpha,7alpha,12alpha-trihydroxy-5beta-cholestanate; 5beta-cholestane-3alpha,7alpha,26-triol; 7alpha-hydroxycholest-4-en-3-one; 7alpha,12alpha-dihydroxycholest-4-en-3-one; 7-Ketolithocholate; 2-oxobutyrate; Glutarate; D-gluconic acid; fumarate; Glycylleucine; Glycyl-Phenylalanine; Glycylproline; malate; PPi; indoleacetate; NH4+; galactitol; D-glucarate; glucuronate; maltohexaose; putrescine; spermidine; xanthine; 4-hydroxybenzoate; 3,4-dihydroxyphenylacetate; Menaquinone-8; Indole; Methanethiol; phenylpyruvate; tyramine; 2-hydroxyphenylacetate; lanosterol; vanillylmandelate; glyoxalate; 2-methylbutyrylglycine; 3-methylcrotonoylglycine; isovalerylglycine; N-Acetyl-Tyrosine; Succinylacetone; Vanil-Lactate; N-Acetylvanilalanine; 2-Hydroxy-3-Methyl-Valerate; 2-Hydroxy-Isovalerate; 2-Methyl-3-Hydroxy-Butyrate; 2-Methyl-3-Hydroxy-Valerate; 3-Hydroxy-3-Methyl-Glutarate; 3-Methyl-Glutaconate; 3-Methyl-Glutarate; Propionyl-Glycine; Mevalonate-Lactone; Tiglyl Glycine; 3-Hydroxy-Glutarate; Glutaconate; 3-Hydroxyisovaleric Acid; 3-Hydroxy-Adipate; 3-Hydroxy-Sebacic Acid; 3-Hydoxy-Suberic Acid; 5-Hydroxyhexanoic Acid; 7-Hydroxy-Octanoate; Ethylmalonic Acid; Hexanoyl-Glycine; Methyl-Succinate; Suberyl-Glycine; 4-Hydroxy-Butyrate; 2-Hydroxy-Isocaproate; 2-Hydroxy-Glutarate; 7Z,10Z-Hexadecadienoic Acid; (Z,Z,Z)-7,10,13-Hexadecatrienoic Acid; Trans-Delta-2-Heptadecanoic Acid; Trans,Cis,Cis-2,11,14-Eicosatrienoic Acid; 5,8,11,14,17-Eicosapentenoic Acid; isobutyrylglycine; N-acetyl-L-cysteine; 4-coumarate; succinate semialdehyde; 15(R)-HEPE; ecgonine-methyl ester; 12-hydroxy-arachidonate; 18-hydroxy-arachidonate; squalene; 5-guanidino-2-oxopentanoate; 4-androstene-3,17-dione; dehydroepiandrosterone; 16alpha-hydroxydehydroepiandrosterone; 5alpha-androstane-3,17-dione; 5alpha-androstane-3alpha,17beta-diol; estrone; 2-hydroxyestrone; 2-hydroxyestradiol-17beta; 2-methoxyestrone; 2-methoxyestradiol-17beta; 21-hydroxyallopregnanolone; 11-deoxycortisol; 11-deoxycorticosterone; pregnenolone; allopregnanolone; 17alpha-hydroxyprogesterone; 17alpha-hydroxypregnenolone; 5alpha-pregnane-3,20-dione; cholesterol-ester-palm; pregnenolone sulfate; 17alpha-hydroxypregnenolone sulfate; 24-hydroxycholesterol; 26-hydroxycholesterol; 25-hydroxycholesterol; desmosterol; cholesterol-sulfate; 3-iodo-L-tyrosine; 3,5-diiodo-L-tyrosine; 13-cis-retinoate; 9-cis-retinoate; 2,5-dihydroxybenzoate; 3,4-dihydroxymandelate; formyl-N-acetyl-5-methoxykynurenamine; peroxynitrite; (18R)-HEPE; 5(S)-HEPE; 5,15-DiHETE; 15-deoxy-prostaglandin J2; 11-dehydro-thromboxane B2; 4-hydroxy-2-nonenal; homocysteine-thiolactone; gamma-glutamyl-cysteine; N8-acetylspermidine; 5-methoxytryptophol; melatonin; 6-hydroxymelatonin; tryptamine; picolinic acid; N-methylsalsolinol; salsolinol; uroporphyrin I; N-methylhistamine; porphobilinogen; 1,3-diaminopropane; methylamine; propane-1,2-diol.

Boundary reactions, extracellular, both ways: S-adenosylmethioninamine; L-xylulose; D-xylulose; malonic-dialdehyde; sphingosine; hexadecenoylcarnitine(9); imidazole-4-acetate; 5-hydroxytryptophol; 5,10-methylene-THF; protoporphyrin; aminoacetone; quinonoid dihydrobiopterin; sphinganine; selenomethionine; N1-acetylspermidine; calcitriol; pristanic acid; 12,13-hydroxyoctadec-9(z)-enoate; 9,10-hydroxyoctadec-12(Z)-enoate; fructose-1,6-bisphosphate; cocaine; 5-amino-2-oxopentanoic acid; Very Low Density Lipoprotein; Intermediate Density Lipoprotein; Low Density Lipoprotein; High Density Lipoprotein; apoB100; apoC1; apoC2; apoC3; apoE; Dopamine 4-O-Sulphate; Dopamine-4-O-Glucuronide; Dopamine-3-O-Glucuronide; 4-S-Glutathionyl-5,6-Dihydroxyindoline; 5-S-Cysteinyldopamine; 5-S-glutathionyl-dopamine; 6,7-dihydroxy-1,2,3,4-tetrahydroisoquinoline; 1,2-dehydrosalsolinol; GD3; glucosylceramide pool; GM3; CMP-N-acetylneuraminate; GD2; GD1a; 3,4-Dihydroxyphenylethanol; 12-Dehydrocholic acid; 12-Oxodeoxycholic acid; 12oxo-3alpha,7alpha-Dihydroxy-5beta-cholan-24-oic acid; 3-Dehydrochenodeoxychollyc acid; 7oxo-3alpha-hydroxy-5beta-cholan-24-oic acid; 3-Dehydrocholic acid; 3oxo-7alpha,12alpha-Dihydroxy-5beta-cholan-24-oic acid; 3-dehydro-Deoxycholate; 3-dehydro-Lithocholate; 7-Dehydrochenodeoxycholic acid; 7oxo-3alpha-hydroxy-5beta-cholan-24-oic acid; 7-Dehydrocholic acid; 7-Oxodeoxycholic acid; 7oxo-3alpha,12alpha-Dihydroxy-5beta-cholan-24-oic acid; Cholic acid-24glucuronide, CA-24G; Cholic acid 3-sulfate; Chenodeoxycholic acid-24glucuronide, CDCA-24G; Chenodeoxycholic acid-3glucuronide, CDCA-3G; Coprostanol; Deoxycholic acid-24glucuronide, CDA-24G; Deoxycholic acid-3glucuronide, CDA-3G; Deoxycholic acid 3-sulfate; Glycocholic acid 3-sulfate; Glycochenodeoxycholic acid 3-sulfate; Glycodeoxycholic acid 3-sulfate; Glycoursodeoxycholic acid 3-sulfate; Hyocholic acid-24glucuronide, HCA-24G; Hyocholic acid-6glucuronide, HCA-6G; Hyodeoxycholic acid-24glucuronide, HDCA-24G; Hyodeoxycholic acid-6glucuronide, HDCA-6G; Hyocholic acid; gamma-Muricholate; Isochenodeoxycholic acid; 3beta,7alpha-Dihydroxy-5beta-cholanic acid; Isochenodeoxycholic acid; 3beta,7alpha,12alpha-Trihydroxy-5beta-cholanic acid; Lithocholic acid-24glucuronide, CDCA-24G; Lithocholic acid-3glucuronide, CDCA-3G; Lithocholic acid 3-sulfate; Taurocholic acid 3-sulfate; Taurochenodeoxycholic acid 3-sulfate; Taurodeoxycholic acid 3-sulfate; Taurohyocholic acid; N-(3alpha,6alpha,7alpha-Trihydroxy-5beta-cholan-24-oyl)taurine; Tauroursodeoxycholic acid 3-sulfate; Ursocholic acid; 3alpha,7beta,12alpha-Trihydroxy-5beta-cholan-24-oic acid; 3alpha,7beta,12alpha-Trihydroxy-5beta-cholanic acid; 7beta-Hydroxyisocholic acid; 7-Epicholic acid; Ursodeoxycholic acid 3-sulfate; 12-HT or M-VI, 12-hydroxy tacrolimus; 13,31-O-Didesmethyl-tacrolimus; 13-O-desmethyl tacrolimus, 13-DMT or M-I; 1,4-Dihydroxy-midazolam; 13,15-O-didesmethyl tacrolimus; 15,31-O-Didesmethyl-tacrolimus; 15-DMT or M-III, 15-O-desmethyl tacrolimus; 1-hydroxy S-ibuprofen; 1-hydroxy S-ibuprofen-glucuronide; 1'-OH-midazolam-glucuronide; 1'-OH-midazolam; 2-hydroxy-atorvastatin-acid / ortho-hydroxy-atorvastatin acid; 2-hydroxy-atorvastatin-acyl-glucuronide; 2-hydroxy-atorvastatin-lactone / ortho-hydroxy-atorvastatin lactone; 2-hydroxy-atorvastatin-lactone-glucuronide; 2-hydroxy-R-ibuprofen; 2-hydroxy-S-ibuprofen; 2-hydroxy S-ibuprofen-glucuronide; 31-DMT or M-II, 31-O-desmethyl tacrolimus; 3'-alpha,5'beta-dihydroxy-pravastatin / 3'-alpha5'beta6'beta-trihydroxy pravastatin; 3',5'-dihydrodiol-simvastatin-lactone form; 3-hydroxy R-ibuprofen; 3-hydroxy S-ibuprofen; 3-hydroxy S-ibuprofen-glucuronide; 3''-hydroxy-lovastatin acid form; 3'-S-hydroxy-pravastatin; 3'-S-hydroxy-pravastatin-tetranor; 3'-hydroxy-simvastatin-acid form; 3-alpha-iso-pravastatin; 3-hydroxy-acetaminophen; 4-beta-OH-gliclazide; 4-hydroxy-atorvastatin-acid / para-hydroxy-atorvastatin acid; 4-hydroxy-atorvastatin-lactone / para-hydroxy-atorvastatin lactone; 4-OH-midazolam-glucuronide; 4-OH-midazolam; 3-keto-5,6,-dihydroxy-pravastatin; 5,6-epoxy-3-alpha-iso-pravastatin; 5-hydroxy-fluvastatin; 5-hydroxy-fluvastatin-glucuronide; 6-alpha-OH-gliclazide; 6-beta-OH-gliclazide; 6-beta-OH-gliclazide-glucuronide; 6'-beta-carboxy-simvastatin-acid form; 6-epipravastatin; 6'-beta-hydroxy-lovastatin lactone form; 6'-beta-hydroxy-methyl-simvastatin-acid form; 6'-beta-hydroxy simvastatin acid; 6'-exomethylene-lovastatin-acid form; 6'-exomethylene-lovastatin lactone form; 6-hydroxy-fluvastatin; 6-hydroxy-fluvastatin-glucuronide; 7-alpha-OH-gliclazide; 7-beta-OH-gliclazide; 7-beta-OH-gliclazide-glucuronide; 7-hydroxy-3-alpha-iso-pravastatin; acetaminophen/paracetamol; Acetaminophen glucuronide; acetaminophen-glutathione-conjugate; allopurinol; AM19 (cyclosporine); AM1A4N (cyclosporine); AM1Ac (cyclosporine); AM1A (cyclosporine); AM1AL (cyclosporine); AM1c4N9 (cyclosporine); AM1c9 (cyclosporine); AM1c (cyclosporine); AM1c-glucuronide (cyclosporine).

Boundary reactions, extracellular, both ways: AM1 (cyclosporine); AM4N9 (cyclosporine); AM4N (cyclosporine); AM9 (cyclosporine); atorvastatin-acid; atorvastatin-lactone; R-carboxy ibuprofen; S-carboxy ibuprofen; S-carboxy ibuprofen glucuronide; carboxy-gliclazide; cerivastatin; cerivastatin-M1; cerivastatin-M23; cerivastatin-M24; cyclosporine; cyclosporine-sulphate; cysteine-conjugate-acetaminophen; deoxy-fluvastatin-dinor; N-desisopropyl-fluvastatin; dehydro-gliclazide; desacyl dehydro-pravastatin; 31-O-Desmethyl,19-Hydroxy,37, 39-Epoxy-tacrolimus; fluvastatin; des-isopropyl-dihydro-fluvastatin-tetranor; des-isopropyl-dihydro-fluvastatin-tetranor-glucuronide; glucuronide-conjugate of 3-methoxy-acetaminophen; Gliclazide; glucuronide-thiomethyl-acetaminophen conjugate; ibuprofen-R; ibuprofen-S; ibuprofen acyl glucuronide; 3'-hydroxy-iso-delta-4',5'-hydroxy acid form of lovastatin; Losartan-E3174/ losartan-M6; Losartan; Losartan-N1-glucuronide; Losartan-M1; Losartan-M2; Losartan-M4 (glucuronide derivative); Losartan-M5; Losartan-N2-glucuronide / Losartan-M7; lovastatin lactone form; Midazolam; Midazolam-glucuronide; acetaminophen-mercapturate-conjugate/N-acetyl-cysteine-acetaminophen; Methyl-hydroxy-gliclazide; N-desmethyl-rosuvastatin; acid metabolite of nifedipine; lactone form of nifedipine; Nitropyridine metabolite of nifedipine; hydroxy metabolite of nifedipine; oxypurinol; oxypurinol-1-riboside; oxypurinol-7-riboside; des-isoproylpropionic-acid-fluvastatin; pitavastatin; pitavastatin-lactone; pitavastatin-M3; pravastatin; pravastatin glucuronide; rosuvastatin; rosuvastatin-5S-lactone; sulphate-conjugate-3-methoxy-acetaminophen; simvastatin lactone form; simvastatin dihydroxy acid form; sulphate-conjugate of thiomethyl-acetaminophen; sulphate-conjugate-acetaminophen; Tacrolimus; taurine conjugate of S-ibuprofen; threo-isomer of fluvastain; trans-lactone-fluvastatin; Torasemide; Torasemide-M1; Torasemide-M3; Torasemide-M5; triol metabolite of pravastatin; thiomethyl-sulphoxide-acetaminophen-glucuronide; thiomethyl-sulphoxide-acetaminophen-sulphate; 1-alpha,25-dihydroxyvitamin D2; 2-arachidonoylglycerol; TAG-chylomicron pool; 1,2-diacylglycerol-chylomicron pool; fatty acid-chylomicron pool; 1-acylglycerol-chylomicron pool; 1,2-diacylglycerol-VLDL pool; fatty acid-VLDL pool; 1-acylglycerol-VLDL pool; fatty acid-uptake pool; (10Z)-heptadecenoic acid; (11Z,14Z)-eicosadienoic acid; (11Z,14Z,17Z)-eicosatrienoic acid; (13Z)-eicosenoic acid; (13Z)-octadecenoic acid; (13Z,16Z)-docosadienoic acid; (7Z)-octadecenoic acid; (7Z)-tetradecenoic acid; 10,13,16,19-docosatetraenoic acid; 10,13,16-docosatriynoic acid; 12,15,18,21-tetracosatetraenoic acid; 13,16,19-docosatrienoic acid; 7-palmitoleic acid; 8,11-eicosadienoic acid; 9-eicosenoic acid; 9-heptadecylenic acid; cis-cetoleic acid; henicosanoic acid; mead acid; nonadecylic acid; physeteric acid; tricosanoic acid; tridecylic acid; ximenic acid; activation-ppara; bile-PC pool; carbonate; retinyl palmitate; Li+; guanidine; metformin; quinidine; Mg2+; Cu2+; cimetidine; biomass; 20-hydroxy-arachidonate; chenodiol; LacCer pool; Chylomicron Lipoprotein; steroids; xenobiotics; arachidonate derivatives; 1,2-diacylglycerol-LD-PC pool; N-formyl-L-glutamate; alpha-muricholic acid; beta-muricholic acid; dehydrocholic acid; tauro-alpha-muricholic acid; omega-muricholic acid; taurohyocholic acid; glycohyocholic acid; glycohyodeoxycholic acid; glycodehydrocholic acid; hyocholic acid; tauro-omega-muricholic acid; tauro-beta-muricholic acid; murideoxycholic acid; taurodehydrocholic acid; tauro-hyodeoxycholic acid.